One subsystem of Flavobacterium_sp__S1_bc01__testmultiplegenomes_RAST_fbamodel_SEED_model (TheMEMOLab/SalmonMicrobialGenomeAtlas_SMGA), a genome-scale metabolic model of Flavobacterium sp. S1: 11 reactions and 10 genes.
The model file names no subsystems; reactions are grouped by the subsystem or pathway that their identifiers have in BiGG, VMH, KEGG or MetaCyc, so a group may be only a fragment of its pathway.

- 2 Acetyl-CoA → CoA + Acetoacetyl-CoA in the cytosol_0. Acetyl-CoA:acetyl-CoA C-acetyltransferase (EC 2.3.1.9), encoded by Flavobacterium_sp._S1_bc01__testmultiplegenomes.RAST.CDS.110 or Flavobacterium_sp._S1_bc01__testmultiplegenomes.RAST.CDS.3643.
- NAD + (S)-3-Hydroxybutyryl-CoA ⇌ NADH + H+ + Acetoacetyl-CoA in the cytosol_0. (S)-3-Hydroxybutanoyl-CoA:NAD+ oxidoreductase (EC 1.1.1.211, 1.1.1.35), encoded by (Flavobacterium_sp._S1_bc01__testmultiplegenomes.RAST.CDS.2905 or Flavobacterium_sp._S1_bc01__testmultiplegenomes.RAST.CDS.2878) or Flavobacterium_sp._S1_bc01__testmultiplegenomes.RAST.CDS.1422 or Flavobacterium_sp._S1_bc01__testmultiplegenomes.RAST.CDS.278.
- (S)-3-Hydroxybutyryl-CoA → H2O + Crotonyl-CoA in the cytosol_0. (S)-3-Hydroxybutanoyl-CoA hydro-lyase (EC 4.2.1.-, 4.2.1.17, 4.2.1.55), encoded by Flavobacterium_sp._S1_bc01__testmultiplegenomes.RAST.CDS.1422.
- Crotonyl-CoA + FADH2 → FAD + H+ + Butyryl-CoA in the cytosol_0. Butanoyl-CoA:oxygen 2-oxidoreductase (EC 1.3.3.6, 1.3.8.1, 1.3.99.-), encoded by Flavobacterium_sp._S1_bc01__testmultiplegenomes.RAST.CDS.933 or (Flavobacterium_sp._S1_bc01__testmultiplegenomes.RAST.CDS.2234 or Flavobacterium_sp._S1_bc01__testmultiplegenomes.RAST.CDS.3926).
- FAD + H+ + Octanoyl-CoA ⇌ FADH2 + (2E)-Octenoyl-CoA in the cytosol_0. Octanoyl-CoA:oxygen 2-oxidoreductase (EC 1.3.3.6, 1.3.99.-, 1.3.99.13), encoded by Flavobacterium_sp._S1_bc01__testmultiplegenomes.RAST.CDS.933 or (Flavobacterium_sp._S1_bc01__testmultiplegenomes.RAST.CDS.2234 or Flavobacterium_sp._S1_bc01__testmultiplegenomes.RAST.CDS.3926).
- FAD + H+ + Lauroyl-CoA ⇌ FADH2 + (2E)-Dodecenoyl-CoA in the cytosol_0. Lauroyl-CoA:(acceptor) 2,3-oxidoreductase (EC 1.3.3.6, 1.3.99.-, 1.3.99.13), encoded by Flavobacterium_sp._S1_bc01__testmultiplegenomes.RAST.CDS.933 or (Flavobacterium_sp._S1_bc01__testmultiplegenomes.RAST.CDS.2234 or Flavobacterium_sp._S1_bc01__testmultiplegenomes.RAST.CDS.3926).
- FAD + H+ + Decanoyl-CoA ⇌ FADH2 + (2E)-Decenoyl-CoA in the cytosol_0. Decanoyl-CoA:(acceptor) 2,3-oxidoreductase (EC 1.3.3.6, 1.3.99.-, 1.3.99.13), encoded by Flavobacterium_sp._S1_bc01__testmultiplegenomes.RAST.CDS.933 or (Flavobacterium_sp._S1_bc01__testmultiplegenomes.RAST.CDS.2234 or Flavobacterium_sp._S1_bc01__testmultiplegenomes.RAST.CDS.3926).
- FAD + H+ + Glutaryl-CoA → CO2 + Crotonyl-CoA + FADH2 in the cytosol_0. Glutaryl-CoA:(acceptor) 2,3-oxidoreductase (decarboxylating) (EC 1.3.99.7), encoded by (Flavobacterium_sp._S1_bc01__testmultiplegenomes.RAST.CDS.3926 or Flavobacterium_sp._S1_bc01__testmultiplegenomes.RAST.CDS.2234) or Flavobacterium_sp._S1_bc01__testmultiplegenomes.RAST.CDS.1192.
- FAD + H+ + Myristoyl-CoA ⇌ FADH2 + (2E)-Tetradecenoyl-CoA in the cytosol_0. Tetradecanoyl-CoA:(acceptor) 2,3-oxidoreductase (EC 1.3.3.6, 1.3.99.-, 1.3.99.13), encoded by Flavobacterium_sp._S1_bc01__testmultiplegenomes.RAST.CDS.3926 or Flavobacterium_sp._S1_bc01__testmultiplegenomes.RAST.CDS.2234.
- FAD + H+ + Palmitoyl-CoA ⇌ FADH2 + (2E)-Hexadecenoyl-CoA in the cytosol_0. Palmitoyl-CoA:oxygen 2-oxidoreductase (EC 1.3.3.6, 1.3.8.9, 1.3.99.-), encoded by Flavobacterium_sp._S1_bc01__testmultiplegenomes.RAST.CDS.933 or (Flavobacterium_sp._S1_bc01__testmultiplegenomes.RAST.CDS.2234 or Flavobacterium_sp._S1_bc01__testmultiplegenomes.RAST.CDS.3926).
- FAD + H+ + Hexanoyl-CoA ⇌ FADH2 + (2E)-Hexenoyl-CoA in the cytosol_0. Hexanoyl-CoA:(acceptor) 2,3-oxidoreductase (EC 1.3.3.6, 1.3.8.1, 1.3.99.-), encoded by Flavobacterium_sp._S1_bc01__testmultiplegenomes.RAST.CDS.933 or (Flavobacterium_sp._S1_bc01__testmultiplegenomes.RAST.CDS.3926 or Flavobacterium_sp._S1_bc01__testmultiplegenomes.RAST.CDS.2234).

Subsystem: Fatty Acid Degradation